Organism: Zea mays
Source: MapMan bin assignment (PLAZA 5.0)

Genes assigned to this bin (1):
- LOC100281651 (uncharacterized LOC100281651)

MapMan bin: Protein homeostasis > ubiquitin-proteasome system > 26S proteasome > 19S regulatory particle > non-ATPase components > regulatory component RPN13
Identifier: 19.2.5.2.2.12
Parent bin: Protein homeostasis > ubiquitin-proteasome system > 26S proteasome > 19S regulatory particle > non-ATPase components
